Organism: Oropetium thomaeum
Source: MapMan bin assignment (PLAZA 5.0)

Genes assigned to this bin (4):
Ot_Chr3_g07364, Ot_Chr3_g12434, Ot_Chr3_g10040, Ot_Chr5_g03617

MapMan bin: Protein modification > targeting peptide maturation > mitochondrion > MPP mitochondrial signal peptidase heterodimer > subunit alpha
Identifier: 18.11.2.2.1
Parent bin: Protein modification > targeting peptide maturation > mitochondrion > MPP mitochondrial signal peptidase heterodimer
